A KEGG organism pathway
Organism: Polyodon spathula (Mississippi paddlefish) (Eukaryotes > Animals > Fishes > other Actinopterygii)
Projected from a reference pathway through KEGG orthologs, so not all of it need apply to this organism.

Reaction sequence 1
(1) L-Lysine => N6-(L-1,3-Dicarboxypropyl)-L-lysine. N6-(L-1,3-Dicarboxypropyl)-L-lysine + NADP+ + H2O <=> L-Lysine + 2-Oxoglutarate + NADPH + H+ (R00716, EC 1.5.1.8). Catalysed by alpha-aminoadipic semialdehyde synthase: aass (121319777).
(2) N6-(L-1,3-Dicarboxypropyl)-L-lysine <=> L-2-Aminoadipate 6-semialdehyde. N6-(L-1,3-Dicarboxypropyl)-L-lysine + NAD+ + H2O <=> L-Glutamate + L-2-Aminoadipate 6-semialdehyde + NADH + H+ (R02313, EC 1.5.1.9). Catalysed by alpha-aminoadipic semialdehyde synthase: aass.
(3) L-2-Aminoadipate 6-semialdehyde => L-2-Aminoadipate. L-2-Aminoadipate 6-semialdehyde + NAD+ + H2O <=> L-2-Aminoadipate + NADH + H+ (R03102, EC 1.2.1.31). Catalysed by aldehyde dehydrogenase family 7 member A1: aldh7a1 (121302406), 121315548. Alternatively: L-2-Aminoadipate 6-semialdehyde + NADP+ + H2O <=> L-2-Aminoadipate + NADPH + H+ (R03103, EC 1.2.1.31). Catalysed by aldehyde dehydrogenase family 7 member A1: aldh7a1, 121315548.
(4) L-2-Aminoadipate <=> 2-Oxoadipate. L-2-Aminoadipate + 2-Oxoglutarate <=> 2-Oxoadipate + L-Glutamate (R01939, EC 2.6.1.39). Catalysed by kynurenine/2-aminoadipate aminotransferase: aadat (121328812).
(5) 2-Oxoadipate + Enzyme N6-(lipoyl)lysine => [Dihydrolipoyllysine-residue succinyltransferase] S-glutaryldihydrolipoyllysine. 2-Oxoadipate + Enzyme N6-(lipoyl)lysine <=> [Dihydrolipoyllysine-residue succinyltransferase] S-glutaryldihydrolipoyllysine + CO2 (R01940, EC 1.2.4.-). Catalysed by 2-oxoadipate dehydrogenase E1 component: 121318271. Alternatively: 2-Oxoadipate + Thiamin diphosphate <=> 4-Carboxy-1-hydroxybutyryl-ThPP + CO2 (R13166, EC 1.2.4.-). Catalysed by 2-oxoadipate dehydrogenase E1 component: 121318271. Then: 4-Carboxy-1-hydroxybutyryl-ThPP + Enzyme N6-(lipoyl)lysine <=> [Dihydrolipoyllysine-residue succinyltransferase] S-glutaryldihydrolipoyllysine + Thiamin diphosphate (R13167, EC 1.2.4.-). Catalysed by 2-oxoadipate dehydrogenase E1 component: 121318271.
(6) [Dihydrolipoyllysine-residue succinyltransferase] S-glutaryldihydrolipoyllysine => Glutaryl-CoA. Glutaryl-CoA + Enzyme N6-(dihydrolipoyl)lysine <=> CoA + [Dihydrolipoyllysine-residue succinyltransferase] S-glutaryldihydrolipoyllysine (R02571, EC 2.3.1.61). Catalysed by 2-oxoglutarate dehydrogenase E2 component (dihydrolipoamide succinyltransferase): 121329849.
* Alternative to steps 5-6: 2-Oxoadipate => Glutaryl-CoA. 2-Oxoadipate + CoA + NAD+ <=> Glutaryl-CoA + CO2 + NADH + H+ (R01933, EC 1.2.1.-). Catalysed by dihydrolipoyl dehydrogenase: 121318328, 121319774; 2-oxoglutarate dehydrogenase E2 component (dihydrolipoamide succinyltransferase): 121329849; 2-oxoadipate dehydrogenase E1 component: 121318271.
(7) New starting compound: Enzyme N6-(dihydrolipoyl)lysine => Enzyme N6-(lipoyl)lysine. Enzyme N6-(dihydrolipoyl)lysine + NAD+ <=> Enzyme N6-(lipoyl)lysine + NADH + H+ (R07618, EC 1.8.1.4). Catalysed by dihydrolipoyl dehydrogenase: 121318328, 121319774.
(8) From the product of step 6: Glutaryl-CoA => Crotonoyl-CoA. Glutaryl-CoA + Electron-transferring flavoprotein <=> Crotonoyl-CoA + Reduced electron-transferring flavoprotein + CO2 (R02488, EC 1.3.8.6). Catalysed by glutaryl-CoA dehydrogenase: gcdha (121310183).
(9) Crotonoyl-CoA => (S)-3-Hydroxybutanoyl-CoA. (S)-3-Hydroxybutanoyl-CoA <=> Crotonoyl-CoA + H2O (R03026, EC 4.2.1.17). Catalysed by enoyl-CoA hydratase: 121321807, 121325197; enoyl-CoA hydratase / 3-hydroxyacyl-CoA dehydrogenase / 3,2-trans-enoyl-CoA isomerase: ehhadh (121323163); enoyl-CoA hydratase / long-chain 3-hydroxyacyl-CoA dehydrogenase: 121315588, 121317462.
(10) (S)-3-Hydroxybutanoyl-CoA <=> Acetoacetyl-CoA. (S)-3-Hydroxybutanoyl-CoA + NAD+ <=> Acetoacetyl-CoA + NADH + H+ (R01975, EC 1.1.1.35). Catalysed by 3-hydroxyacyl-CoA dehydrogenase: hadh (121321782); enoyl-CoA hydratase / 3-hydroxyacyl-CoA dehydrogenase / 3,2-trans-enoyl-CoA isomerase: ehhadh.

Further reactions
* Acetoacetyl-CoA => Acetyl-CoA. 2 Acetyl-CoA <=> CoA + Acetoacetyl-CoA (R00238, EC 2.3.1.9). Catalysed by acetyl-CoA C-acetyltransferase: acat1 (121302708), acat2 (121316999).
* L-Pipecolate => (S)-2,3,4,5-Tetrahydropyridine-2-carboxylate. L-Pipecolate + Oxygen <=> (S)-2,3,4,5-Tetrahydropyridine-2-carboxylate + Hydrogen peroxide (R02204, EC 1.5.3.7). Catalysed by sarcosine oxidase / L-pipecolate oxidase: pipox (121308795).
* Protein lysine => Procollagen 5-hydroxy-L-lysine. Protein lysine + 2-Oxoglutarate + Oxygen <=> Procollagen 5-hydroxy-L-lysine + Succinate + CO2 (R03376, EC 1.14.11.4). Catalysed by procollagen-lysine,2-oxoglutarate 5-dioxygenase 1: 121328936, 121329042; procollagen-lysine,2-oxoglutarate 5-dioxygenase 2: 121310846, 121323148, 121327172; lysyl hydroxylase/galactosyltransferase/glucosyltransferase: 121305608, 121306609.
* Procollagen 5-hydroxy-L-lysine => 5-(D-Galactosyloxy)-L-lysine-procollagen. UDP-alpha-D-galactose + Procollagen 5-hydroxy-L-lysine <=> UDP + 5-(D-Galactosyloxy)-L-lysine-procollagen (R03380, EC 2.4.1.50). Catalysed by collagen beta-1,O-galactosyltransferase: cercam (121303554), colgalt1b (121304600), 121307057, colgalt2b (121330475); lysyl hydroxylase/galactosyltransferase/glucosyltransferase: 121305608, 121306609.
* L-Hydroxylysine => 5-Phosphooxy-L-lysine. GTP + L-Hydroxylysine <=> GDP + 5-Phosphooxy-L-lysine (R03378, EC 2.7.1.81). Catalysed by hydroxylysine kinase: hykk.2 (121323497).
* 5-Phosphooxy-L-lysine => L-2-Aminoadipate 6-semialdehyde. 5-Phosphooxy-L-lysine + H2O <=> L-2-Aminoadipate 6-semialdehyde + Ammonia + Orthophosphate (R10270, EC 4.2.3.134). Catalysed by 5-phosphonooxy-L-lysine phospho-lyase: phykpl (121296915).
* Protein lysine => Protein N6-methyl-L-lysine. Protein lysine + S-Adenosyl-L-methionine <=> Protein N6-methyl-L-lysine + S-Adenosyl-L-homocysteine (R03875, EC 2.1.1.354, 2.1.1.355, 2.1.1.356, 2.1.1.357, 2.1.1.359, 2.1.1.360, 2.1.1.361, 2.1.1.364, 2.1.1.367, 2.1.1.370, 2.1.1.371, 2.1.1.60). Catalysed by [histone H3]-lysine9 N-methyltransferase (ecotropic virus integration site 1 protein): 121322874, 121326704; [histone H3]-lysine4 N-trimethyltransferase ASH1L: 121306919; [histone H3]-lysine4 N-trimethyltransferase MLL1: kmt2a (121309421); [histone H3]-lysine4 N-trimethyltransferase MLL2: kmt2d (121308967); [histone H3]-lysine4 N-trimethyltransferase MLL3: 121310091, 121314053; [histone H3]-lysine4 N-trimethyltransferase MLL5: 121317956, 121319159; [histone H3]-lysine9 N-trimethyltransferase SUV39H: 121328396; [histone H3]-lysine9 N-trimethyltransferase EHMT: 121299246, 121304178, 121306708; [histone H3]-lysine4 N-trimethyltransferase SETD1: setd1a (121305207), 121307737, setd1ba (121307751); [histone H3]-lysine36 N-trimethyltransferase: 121312967, 121314673; [histone H3]-lysine36 N-dimethyltransferase NSD2: 121325522, 121330875; [histone H3]-lysine4 N-dimethyltransferase / [histone H3]-lysine27 N-dimethyltransferase: 121302457, 121303193; [histone H3]-lysine4/36 N-trimethyltransferase SMYD: 121306812, 121308488, 121315969, 121317101, 121317655, 121317749; [histone H3]-lysine79 N-trimethyltransferase: 121301374, 121301560; [histone H4]-lysine20 N-methyltransferase SETD8: 121296780, 121299694; [histone H3]-lysine27 N-trimethyltransferase EZH2: ezh2 (121312792), 121314254; [histone H3]-lysine4 N-methyltransferase: setd7 (121330524); [histone H3]-lysine9 N-trimethyltransferase PRDM2: 121328549, 121328550; [histone H3]-lysine36 N-dimethyltransferase SETMAR: setmar (121297738); [histone H3]-lysine4 N-trimethyltransferase MLL4: kmt2bb (121299031), 121304193; [histone H3]-lysine36 N-dimethyltransferase NSD1: 121296991, 121324882; [histone H3]-lysine27 N-trimethyltransferase EZH1: ezh1 (121301885), 121324064; [histone H3]-lysine9 N-trimethyltransferase SETDB2: setdb2 (121320867); calmodulin-lysine N-methyltransferase: 121316347, camkmt (121316678); [histone H4]-lysine20 N-methyltransferase PRDM6: 121302484, 121315476; [histone H3]-lysine4 N-trimethyltransferase PRDM7/9: 121294812, 121313958; [histone H3]-lysine9 N-methyltransferase: 121328269, 121328807.
* Protein N6-methyl-L-lysine => Protein N6,N6-dimethyl-L-lysine. S-Adenosyl-L-methionine + Protein N6-methyl-L-lysine <=> S-Adenosyl-L-homocysteine + Protein N6,N6-dimethyl-L-lysine (R04866, EC 2.1.1.354, 2.1.1.355, 2.1.1.356, 2.1.1.357, 2.1.1.359, 2.1.1.360, 2.1.1.362, 2.1.1.370, 2.1.1.371, 2.1.1.60). Catalysed by [histone H3]-lysine4 N-trimethyltransferase ASH1L: 121306919; [histone H3]-lysine4 N-trimethyltransferase MLL1: kmt2a; [histone H3]-lysine4 N-trimethyltransferase MLL2: kmt2d; [histone H3]-lysine4 N-trimethyltransferase MLL3: 121310091, 121314053; [histone H3]-lysine4 N-trimethyltransferase MLL5: 121317956, 121319159; [histone H3]-lysine9 N-trimethyltransferase SUV39H: 121328396; [histone H3]-lysine9 N-trimethyltransferase EHMT: 121299246, 121304178, 121306708; [histone H3]-lysine4 N-trimethyltransferase SETD1: setd1a, 121307737, setd1ba; [histone H3]-lysine36 N-trimethyltransferase: 121312967, 121314673; [histone H3]-lysine36 N-dimethyltransferase NSD2: 121325522, 121330875; [histone H3]-lysine4 N-dimethyltransferase / [histone H3]-lysine27 N-dimethyltransferase: 121302457, 121303193; [histone H3]-lysine4/36 N-trimethyltransferase SMYD: 121306812, 121308488, 121315969, 121317101, 121317655, 121317749; [histone H3]-lysine79 N-trimethyltransferase: 121301374, 121301560; [histone H4]-N-methyl-L-lysine20 N-methyltransferase: 121294829, kmt5c (121305894), 121330193; [histone H3]-lysine27 N-trimethyltransferase EZH2: ezh2, 121314254; [histone H3]-lysine9 N-trimethyltransferase PRDM2: 121328549, 121328550; [histone H3]-lysine36 N-dimethyltransferase SETMAR: setmar; [histone H3]-lysine4 N-trimethyltransferase MLL4: kmt2bb, 121304193; [histone H3]-lysine36 N-dimethyltransferase NSD1: 121296991, 121324882; [histone H3]-lysine27 N-trimethyltransferase EZH1: ezh1, 121324064; [histone H3]-lysine9 N-trimethyltransferase SETDB2: setdb2; calmodulin-lysine N-methyltransferase: 121316347, camkmt; [histone H3]-lysine4 N-trimethyltransferase PRDM7/9: 121294812, 121313958.
* Protein N6,N6-dimethyl-L-lysine => Protein N6,N6,N6-trimethyl-L-lysine. S-Adenosyl-L-methionine + Protein N6,N6-dimethyl-L-lysine <=> S-Adenosyl-L-homocysteine + Protein N6,N6,N6-trimethyl-L-lysine (R04867, EC 2.1.1.354, 2.1.1.355, 2.1.1.356, 2.1.1.359, 2.1.1.360, 2.1.1.366, 2.1.1.60). Catalysed by [histone H3]-lysine4 N-trimethyltransferase ASH1L: 121306919; [histone H3]-lysine4 N-trimethyltransferase MLL1: kmt2a; [histone H3]-lysine4 N-trimethyltransferase MLL2: kmt2d; [histone H3]-lysine4 N-trimethyltransferase MLL3: 121310091, 121314053; [histone H3]-lysine4 N-trimethyltransferase MLL5: 121317956, 121319159; [histone H3]-lysine9 N-trimethyltransferase SUV39H: 121328396; [histone H3]-lysine9 N-trimethyltransferase EHMT: 121299246, 121304178, 121306708; [histone H3]-N6,N6-dimethyl-lysine9 N-methyltransferase: 121306955; [histone H3]-lysine4 N-trimethyltransferase SETD1: setd1a, 121307737, setd1ba; [histone H3]-lysine36 N-trimethyltransferase: 121312967, 121314673; [histone H3]-lysine36 N-dimethyltransferase NSD2: 121325522, 121330875; [histone H3]-lysine4 N-dimethyltransferase / [histone H3]-lysine27 N-dimethyltransferase: 121302457, 121303193; [histone H3]-lysine4/36 N-trimethyltransferase SMYD: 121306812, 121308488, 121315969, 121317101, 121317655, 121317749; [histone H3]-lysine79 N-trimethyltransferase: 121301374, 121301560; [histone H3]-lysine27 N-trimethyltransferase EZH2: ezh2, 121314254; [histone H3]-lysine9 N-trimethyltransferase PRDM2: 121328549, 121328550; [histone H3]-lysine4 N-trimethyltransferase MLL4: kmt2bb, 121304193; [histone H3]-lysine36 N-dimethyltransferase NSD1: 121296991, 121324882; [histone H3]-lysine27 N-trimethyltransferase EZH1: ezh1, 121324064; [histone H3]-lysine9 N-trimethyltransferase SETDB2: setdb2; calmodulin-lysine N-methyltransferase: 121316347, camkmt; [histone H3]-lysine4 N-trimethyltransferase PRDM7/9: 121294812, 121313958.
* N6,N6,N6-Trimethyl-L-lysine => (3S)-3-Hydroxy-N6,N6,N6-trimethyl-L-lysine. N6,N6,N6-Trimethyl-L-lysine + 2-Oxoglutarate + Oxygen <=> (3S)-3-Hydroxy-N6,N6,N6-trimethyl-L-lysine + Succinate + CO2 (R03451, EC 1.14.11.8). Catalysed by trimethyllysine dioxygenase: tmlhe (121295909).
* 4-Trimethylammoniobutanal => 4-Trimethylammoniobutanoate. 4-Trimethylammoniobutanal + NAD+ + H2O <=> 4-Trimethylammoniobutanoate + NADH + H+ (R03283, EC 1.2.1.3, 1.2.1.47). Catalysed by aldehyde dehydrogenase (NAD+): 121297199, 121300056, 121308599; aldehyde dehydrogenase family 9 member A1: 121326944; aldehyde dehydrogenase family 7 member A1: aldh7a1, 121315548.
* 4-Trimethylammoniobutanoate => Carnitine. 4-Trimethylammoniobutanoate + 2-Oxoglutarate + Oxygen <=> Carnitine + Succinate + CO2 (R02397, EC 1.14.11.1). Catalysed by gamma-butyrobetaine dioxygenase: bbox1 (121294993).

Name of this pathway: Lysine degradation - Polyodon spathula (Mississippi paddlefish)
KEGG pathway pspa00310
Class: Metabolism > Amino acid metabolism

Modules complete in this genome
* Lysine degradation, lysine => saccharopine => acetoacetyl-CoA (M00032)
